One subsystem of KBase model GCF_000196655.1, a genome-scale metabolic model of Methanohalobium evestigatum Z-7303: 11 reactions and 2 genes.
The model file names no subsystems; reactions are grouped by the subsystem or pathway that their identifiers have in BiGG, VMH, KEGG or MetaCyc, so a group may be only a fragment of its pathway.

- ATP + H2CO3 + Holo-[carboxylase] ⇌ ADP + Phosphate + H+ + Carboxybiotin-carboxyl-carrier protein in the cytosol. biotin-carboxyl-carrier-protein:carbon-dioxide ligase (ADP-forming) (EC 6.3.4.14), encoded by METEV_RS02635. KEGG R04385.
- NADP + R-3-hydroxypalmitoyl-acyl-carrierprotein- ⇌ NADPH + 3-oxohexadecanoyl-acp in the cytosol. (3R)-3-Hydroxypalmitoyl-[acyl-carrier-protein]:NADP+ oxidoreductase (EC 1.1.1.100, 2.3.1.85, 2.3.1.86), encoded by METEV_RS03730. KEGG R04543.
- NADP + D-3-Hydroxydodecanoyl-[acp] ⇌ NADPH + 3-oxododecanoyl-acp in the cytosol. (3R)-3-Hydroxydodecanoyl-[acyl-carrier-protein]:NADP+ oxidoreductase (EC 1.1.1.100, 2.3.1.85, 2.3.1.86), encoded by METEV_RS03730. KEGG R04964.
- NADP + (R)-3-Hydroxydecanoyl-[acyl-carrier protein] ⇌ NADPH + H+ + 3-oxodecanoyl-acp in the cytosol. (3R)-3-Hydroxydecanoyl-[acyl-carrier-protein]:NADP+ oxidoreductase (EC 1.1.1.100, 2.3.1.85, 2.3.1.86), encoded by METEV_RS03730. KEGG R04534.
- NADP + D-3-Hydroxyhexanoyl-[acp] ⇌ NADPH + 3-Oxohexanoyl-[acp] in the cytosol. (3R)-3-Hydroxyhexanoyl-[acyl-carrier-protein]:NADP+ oxidoreductase (EC 1.1.1.100, 2.3.1.85, 2.3.1.86), encoded by METEV_RS03730. KEGG R04953.
- NADP + (R)-3-Hydroxybutanoyl-[acyl-carrier protein] ⇌ NADPH + Acetoacetyl-ACP in the cytosol. (3R)-3-Hydroxybutanoyl-[acyl-carrier protein]:NADP+ oxidoreductase (EC 1.1.1.100, 2.3.1.85, 2.3.1.86), encoded by METEV_RS03730. KEGG R04533.
- CoA + CO2 + Acetoacetyl-ACP → Acetyl-CoA + Malonyl-acyl-carrierprotein- in the cytosol. FabH (EC 2.3.1.180), no gene assigned.
- NADP + HMA ⇌ NADPH + 3-oxotetradecanoyl-acp in the cytosol. (3R)-3-Hydroxytetradecanoyl-[acyl-carrier-protein]:NADP+ oxidoreductase (EC 1.1.1.100, 2.3.1.85, 2.3.1.86), encoded by METEV_RS03730. KEGG R04566.
- NADP + (R)-3-Hydroxyoctanoyl-[acyl-carrier protein] ⇌ NADPH + H+ + 3-oxooctanoyl-acp in the cytosol. (3R)-3-Hydroxyoctanoyl-[acyl-carrier-protein]:NADP+ oxidoreductase (EC 1.1.1.100, 2.3.1.85, 2.3.1.86), encoded by METEV_RS03730. KEGG R04536.
- 2 H2O + NADP + Tetradecenoyl-CoA → NADPH + O2 + 2 H+ + Myristoyl-CoA in the cytosol. Myristicoyl-CoA desaturase (n-C14:0CoA -> n-C14:1CoA), no gene assigned.
- H2O + 2 NADP + CO2 + Myristoyl-ACP + ACP → 2 NADPH + 2 H+ + Dodecanoyl-ACP + Malonyl-acyl-carrierprotein- in the cytosol. fatty-acyl-ACP synthase (n-C14:0ACP), mitochondrial, no gene assigned.

Subsystem: Fatty acid biosynthesis